Transport, extracellular in Brachybacterium nesterenkovii CIP104813
Subsystem of EMBL GEMs Brachybacterium nesterenkovii CIP104813, a genome-scale metabolic model of Brachybacterium nesterenkovii CIP104813. It holds 39 reactions and 23 genes.
The model file names no subsystems; reactions are grouped by the subsystem or pathway that their identifiers have in BiGG, VMH, KEGG or MetaCyc, so a group may be only a fragment of its pathway.

- 4-Aminobutanoate [extracellular space] + H+ [extracellular space] <=> 4-Aminobutanoate [cytosol] + H+ [cytosol]. 4 aminobutyrate reversible transport in via proton symport, encoded by WP_087102930.1.
- Acetaldehyde [extracellular space] <=> Acetaldehyde [cytosol]. Acetaldehyde reversible transport, spontaneous (no gene).
- Phosphoenolpyruvate [cytosol] + N-Acetyl-D-mannosamine [extracellular space] => N-Acetyl-D-mannosamine 6-phosphate [cytosol] + Pyruvate [cytosol]. N-acetyl-D-mannosamine transport via PTS, no gene assigned.
- L-Alanine [extracellular space] + H+ [extracellular space] <=> L-Alanine [cytosol] + H+ [cytosol]. L alanine reversible transport via proton symport, encoded by WP_087103255.1.
- D Arabinose [extracellular space] <=> D Arabinose [cytosol]. D arabinose reversible transport, no gene assigned.
- L-Arginine [extracellular space] + H+ [extracellular space] => L-Arginine [cytosol] + H+ [cytosol]. L arganine reversible transport via proton symport, encoded by WP_087102930.1.
- L-Arginine [extracellular space] <=> L-Arginine [cytosol]. ARGtiDF, encoded by WP_087105276.1.
- Benzoate [extracellular space] <=> Benzoate [cytosol]. Benzoate transport (diffusion), spontaneous (no gene).
- Choline [extracellular space] + H+ [extracellular space] <=> Choline [cytosol] + H+ [cytosol]. Choline transport via proton symport, encoded by WP_087102123.1.
- CO2 [extracellular space] <=> CO2 [cytosol]. CO2 transporter via diffusion, spontaneous (no gene).
- Cytidine [extracellular space] + Sodium [extracellular space] => Cytidine [cytosol] + Sodium [cytosol]. Cytidine transport in via sodium symport, no gene assigned.
- Deoxyadenosine [extracellular space] + H+ [extracellular space] => Deoxyadenosine [cytosol] + H+ [cytosol]. Deoxyadenosine transport in via proton symport, encoded by WP_087104430.1.
- Deoxycytidine [extracellular space] + H+ [extracellular space] => Deoxycytidine [cytosol] + H+ [cytosol]. Deoxycytidine transport in via proton symport, no gene assigned.
- ATP [cytosol] + H2O [cytosol] + Deoxyribose [extracellular space] => ADP [cytosol] + H+ [cytosol] + Phosphate [cytosol] + Deoxyribose [cytosol]. Deoxyribose transport via ABC system, no gene assigned.
- Ethanolamine [extracellular space] <=> Ethanolamine [cytosol]. Ethanolamine transport via diffusion  extracellular, no gene assigned.
- Formate [extracellular space] <=> Formate [cytosol]. Formate transport via diffusion, encoded by WP_087103173.1.
- D-Glyceraldehyde [extracellular space] <=> D-Glyceraldehyde [cytosol]. Glyceraldehyde facilitated diffusion, encoded by WP_087103361.1.
- Glycolate [extracellular space] + H+ [extracellular space] <=> Glycolate [cytosol] + H+ [cytosol]. Glycolate transport via proton symport, reversible, no gene assigned.
- Glycerol [cytosol] <=> Glycerol [extracellular space]. Glycerol transport via channel, encoded by WP_087103361.1.
- Glycine [extracellular space] + H+ [extracellular space] <=> Glycine [cytosol] + H+ [cytosol]. Glycine reversible transport via proton symport, encoded by WP_087102930.1.
- Guanosine [extracellular space] + H+ [extracellular space] => Guanosine [cytosol] + H+ [cytosol]. Guanosine transport in via proton symport, encoded by WP_087104430.1.
- Guanine [extracellular space] + H+ [extracellular space] => Guanine [cytosol] + H+ [cytosol]. Guanine reversible transport via proton symport, encoded by WP_087105123.1.
- H2O [extracellular space] <=> H2O [cytosol]. H2O transport via diffusion, encoded by WP_087104948.1 (can also be spontaneous).
- Hydrogen sulfide [extracellular space] <=> Hydrogen sulfide [cytosol]. H2St, spontaneous (no gene).
- H+ [extracellular space] + Hypoxanthine [extracellular space] => H+ [cytosol] + Hypoxanthine [cytosol]. Hypoxanthine reversible transport via proton symport, encoded by WP_087105123.1.
- H+ [extracellular space] + Potassium [extracellular space] => H+ [cytosol] + Potassium [cytosol]. Potassium reversible transport  via proton symport, encoded by WP_087104304.1 or WP_087104780.1 or (WP_087104304.1 and WP_087104335.1).
- L-Lysine [extracellular space] <=> L-Lysine [cytosol]. LYStiDF, encoded by WP_087105276.1.
- Sodium [cytosol] + H+ [extracellular space] => H+ [cytosol] + Sodium [extracellular space]. Sodium proton antiporter  HNA is 11, encoded by WP_087101466.1 or WP_087101473.1 or WP_087101521.1 or WP_087102206.1 or WP_087102759.1.
- Ammonium [extracellular space] <=> Ammonium [cytosol]. Ammonia reversible transport, encoded by WP_087102515.1 (can also be spontaneous).
- NMN [extracellular space] => NMN [cytosol]. NMN permease, encoded by WP_087102459.1.
- O2 [extracellular space] <=> O2 [cytosol]. O2 transport  diffusion, spontaneous (no gene).
- Ornithine [extracellular space] <=> Ornithine [cytosol]. Ornithine transport via diffusion, encoded by WP_087105276.1.
- H+ [extracellular space] + L-Proline [extracellular space] <=> H+ [cytosol] + L-Proline [cytosol]. L proline reversible transport via proton symport, encoded by WP_087102930.1 or WP_087103313.1 or WP_087105246.1.
- Sodium [extracellular space] + L-Proline [extracellular space] => Sodium [cytosol] + L-Proline [cytosol]. Na+/Proline-L symporter, encoded by WP_087103313.1.
- H+ [extracellular space] + Succinate [extracellular space] <=> H+ [cytosol] + Succinate [cytosol]. Succinate transport via proton symport, encoded by WP_087104881.1.
- H+ [extracellular space] + Thiamin [extracellular space] => H+ [cytosol] + Thiamin [cytosol]. Thiamine transport in via proton symport, no gene assigned.
- Urea [extracellular space] <=> Urea [cytosol]. Urea transport via facilitate diffusion, encoded by WP_087103361.1.
- Xanthine [extracellular space] <=> Xanthine [cytosol]. Xanthine reversible transport, encoded by WP_087103799.1.
- H+ [extracellular space] + Xanthosine [extracellular space] <=> H+ [cytosol] + Xanthosine [cytosol]. Xanthosine transport in via proton symport, encoded by WP_087104430.1.

Genes: WP_087102930.1, WP_087103255.1, WP_087105276.1, WP_087102123.1, WP_087104430.1, WP_087103173.1, WP_087103361.1, WP_087105123.1, WP_087104948.1, WP_087104304.1, WP_087104780.1, WP_087104335.1, WP_087101466.1, WP_087101473.1, WP_087101521.1, WP_087102206.1, WP_087102759.1, WP_087102515.1, WP_087102459.1, WP_087103313.1, WP_087105246.1, WP_087104881.1, WP_087103799.1